Organism: Ceratophyllum demersum
Source: MapMan bin assignment (PLAZA 5.0)

Genes assigned to this bin (1):
- CDE02G4500

MapMan bin: Photosynthesis > photophosphorylation > photosystem II > photosynthetic acclimation > non-photochemical quenching (NPQ) > qH-type antenna quenching > NPQ-regulatory protein (SOQ1)
Identifier: 1.1.1.5.3.2.2
Parent bin: Photosynthesis > photophosphorylation > photosystem II > photosynthetic acclimation > non-photochemical quenching (NPQ) > qH-type antenna quenching
